Pathway: Ribosome - Weissella ceti WS74
KEGG pathway wct03010
Organism: Weissella ceti WS74 (Prokaryotes > Bacteria > Bacilli > Weissella)
The steps and any description are KEGG's general ones. This genome's genes are matched to them by orthology.
Class: Genetic Information Processing > Translation

Genes
WS74_0724: Rps1 protein [K02945]
WS74_0761: 30S ribosomal protein S2 [K02967]
WS74_1158: 30S ribosomal protein S3 [K02982]
WS74_0112: 30S ribosomal protein S4 [K02986]
WS74_1148: 30S ribosomal protein S5 [K02988]
WS74_0047: 30S ribosomal protein S6 [K02990]
WS74_0180: 30S ribosomal protein S7 [K02992]
WS74_1151: 30S ribosomal protein S8 [K02994]
WS74_1107: 30S ribosomal protein S9 [K02996]
WS74_1165: 30S ribosomal protein S10 [K02946]
WS74_1140: 30S ribosomal protein S11 [K02948]
WS74_0179: 30S ribosomal protein S12 [K02950]
WS74_1141: 30S ribosomal protein S13 [K02952]
WS74_0705: 30S ribosomal protein S14 [K02954]
WS74_0412: 30S ribosomal protein S15 [K02956]
WS74_0338: 30S ribosomal protein S16 [K02959]
WS74_1155: 30S ribosomal protein S17 [K02961]
WS74_0049: 30S ribosomal protein S18 [K02963]
WS74_1160: 30S ribosomal protein S19 [K02965]
WS74_0413: 30S ribosomal protein S20 [K02968]
WS74_0370: 30S ribosomal protein S21 [K02970]
WS74_1123: 50S ribosomal protein L1 [K02863]
WS74_1161: 50S ribosomal protein L2 [K02886]
WS74_1164: 50S ribosomal protein L3 [K02906]
WS74_1163: 50S ribosomal protein L4 [K02926]
WS74_1152: 50S ribosomal protein L5 [K02931]
WS74_1150: 50S ribosomal protein L6 [K02933]
WS74_1121: 50S ribosomal protein L7/L12 [K02935]
WS74_0087: 50S ribosomal protein L9 [K02939]
WS74_1122: 50S ribosomal protein L10 [K02864]
WS74_1124: 50S ribosomal protein L11 [K02867]
WS74_1108: 50S ribosomal protein L13 [K02871]
WS74_1154: 50S ribosomal protein L14 [K02874]
WS74_1146: 50S ribosomal protein L15 [K02876]
WS74_1157: 50S ribosomal protein L16 [K02878]
WS74_1138: 50S ribosomal protein L17 [K02879]
WS74_1149: 50S ribosomal protein L18 [K02881]
WS74_0341: 50S ribosomal protein L19 [K02884]
WS74_0178: 50S ribosomal protein L20 [K02887]
WS74_1050: 50S ribosomal protein L21 [K02888]
WS74_1159: 50S ribosomal protein L22 [K02890]
WS74_1162: 50S ribosomal protein L23 [K02892]
WS74_1153: 50S ribosomal protein L24 [K02895]
WS74_1049: 50S ribosomal protein L27 [K02899]
WS74_0327: 50S ribosomal protein L28 [K02902]
WS74_1156: 50S ribosomal protein L29 [K02904]
WS74_1147: 50S ribosomal protein L30 [K02907]
WS74_0939: 50S ribosomal protein L31 type B [K02909]
WS74_1092: 50S ribosomal protein L32 [K02911]
WS74_0706: 50S ribosomal protein L33 [K02913]
WS74_1127: 50S ribosomal protein L33 [K02913]
WS74_0001: 50S ribosomal protein L34 [K02914]
WS74_0177: 50S ribosomal protein L35 [K02916]
WS74_1142: 50S ribosomal protein L36 [K02919]
WS74_r01: 16S ribosomal RNA [K01977]
WS74_r08: 16S ribosomal RNA [K01977]
WS74_r14: 16S ribosomal RNA [K01977]
WS74_r05: 16S ribosomal RNA [K01977]
WS74_r11: 16S ribosomal RNA [K01977]
WS74_r19: 16S ribosomal RNA [K01977]
WS74_r09: 23S ribosomal RNA [K01980]
WS74_r02: 23S ribosomal RNA [K01980]
WS74_r18: 23S ribosomal RNA [K01980]
WS74_r12: 23S ribosomal RNA [K01980]
WS74_r06: 23S ribosomal RNA [K01980]
WS74_r15: 23S ribosomal RNA [K01980]
WS74_r03: 5S ribosomal RNA [K01985]
WS74_r07: 5S ribosomal RNA [K01985]
WS74_r04: 5S ribosomal RNA [K01985]
WS74_r10: 5S ribosomal RNA [K01985]
WS74_r13: 5S ribosomal RNA [K01985]
WS74_r17: 5S ribosomal RNA [K01985]
WS74_r16: 5S ribosomal RNA [K01985]
